Organism: Lactuca sativa
Source: MapMan bin assignment (PLAZA 5.0)

Putrescine biosynthesis (6):
Lsat_1_v5_gn_1_59241, Lsat_1_v5_gn_3_44201, Lsat_1_v5_gn_3_89601, Lsat_1_v5_gn_4_112840, Lsat_1_v5_gn_4_67421, Lsat_1_v5_gn_5_119361

Spermidine biosynthesis (12):
Lsat_1_v5_gn_3_95801, Lsat_1_v5_gn_2_86141, Lsat_1_v5_gn_2_135921, Lsat_1_v5_gn_5_148780, Lsat_1_v5_gn_8_158360, Lsat_1_v5_gn_9_58061, Lsat_1_v5_gn_8_37801, Lsat_1_v5_gn_8_111221, Lsat_1_v5_gn_8_5021, Lsat_1_v5_gn_6_14941, Lsat_1_v5_gn_4_7021, Lsat_1_v5_gn_6_14420

Cadaverine biosynthesis (1):
Lsat_1_v5_gn_7_57600

Conjugation (3):
Lsat_1_v5_gn_5_83361, Lsat_1_v5_gn_8_20401, Lsat_1_v5_gn_8_71541

Degradation (8):
Lsat_1_v5_gn_6_90041, Lsat_1_v5_gn_7_76621, Lsat_1_v5_gn_1_105400, Lsat_1_v5_gn_4_26940, Lsat_1_v5_gn_4_136961, Lsat_1_v5_gn_7_37140, Lsat_1_v5_gn_3_36200, Lsat_1_v5_gn_6_89561

MapMan bin: Polyamine metabolism
Identifier: 8
Child terms with annotated genes: Polyamine metabolism > putrescine biosynthesis (6); Polyamine metabolism > spermidine biosynthesis (12); Polyamine metabolism > cadaverine biosynthesis (1); Polyamine metabolism > polyamine conjugation (3); Polyamine metabolism > polyamine degradation (8)
